Pathway: Quorum sensing - Flavobacterium sangjuense
KEGG pathway fsn02024
Organism: Flavobacterium sangjuense (Prokaryotes > Bacteria > Bacteroidota > Flavobacterium)
Derived from the reference map by orthology, which does not show that the pathway is active here.
Class: Cellular Processes > Cellular community - prokaryotes

## Genes
  trpE (GS03_01737): Anthranilate synthase component 1 [K01657; EC 4.1.3.27]
  pabA (GS03_01736): Aminodeoxychorismate synthase component 2 [K01658; EC 4.1.3.27]
  kdpE (GS03_02059): Transcriptional regulatory protein KdpE [K07667]
  GS03_00918: hypothetical protein [K01728; EC 4.2.2.2]
  GS03_00919: hypothetical protein [K01728; EC 4.2.2.2]
  GS03_02401: hypothetical protein [K01728; EC 4.2.2.2]
  GS03_02404: hypothetical protein [K01728; EC 4.2.2.2]
  GS03_01053: hypothetical protein [K20274]
  GS03_01271: hypothetical protein [K20276]
  GS03_02253: hypothetical protein [K20276]
  GS03_02286: hypothetical protein [K20276]
  GS03_02289: hypothetical protein [K20276]
  GS03_02519: hypothetical protein [K20276]
  GS03_02009: Long-chain-fatty-acid--CoA ligase FadD15 [K01897; EC 6.2.1.3]
  ribD (GS03_00030): Riboflavin biosynthesis protein RibD [K11752; EC 3.5.4.26, 1.1.1.193]
  oprM (GS03_02036): Outer membrane protein OprM [K18139]
  yidC (GS03_01225): Membrane protein insertase YidC [K03217]
  GS03_01335: hypothetical protein [K12257]
  secE (GS03_00076): Protein translocase subunit SecE [K03073]
  GS03_00175: hypothetical protein [K03075]
  secY (GS03_01205): Protein translocase subunit SecY [K03076]
  GS03_02609: hypothetical protein [K03210]
  secA (GS03_01624): Protein translocase subunit SecA [K03070; EC 7.4.2.8]
  ftsY (GS03_01644): Signal recognition particle receptor FtsY [K03110]
  ffh (GS03_02646): Signal recognition particle protein [K03106; EC 3.6.5.4]
